# Bacterial secretion system - Methylovirgula sp. HY1
KEGG pathway mehy03070
Organism: Methylovirgula sp. HY1 (Prokaryotes > Bacteria > Alphaproteobacteria > Methylovirgula)
Projected from a reference pathway through KEGG orthologs, so not all of it need apply to this organism.
Only part of this genome's gene assignments is listed here.
Class: Environmental Information Processing > Membrane transport

Gram-negative bacteria secrete a wide range of proteins whose functions include biogenesis of organelles, such as pilli and flagella, nutrient acquisition, virulence, and efflux of drugs and other toxins. Six distinct secretion systems have been shown to mediate protein export through the inner and outer membranes of Gram-negative bacteria. These pathways are highly conserved throughout the Gram-negative bacterial species. In Gram-positive bacteria, secreted proteins are commonly translocated across the single membrane by the Sec pathway or the two-arginine (Tat) pathway.

Genes
* xpsD (MHY1_03108): general secretion pathway protein D [K02453]
* xpsE (MHY1_03109): general secretion pathway protein E [K02454; EC 7.4.2.8]
* gspF (MHY1_03110): general secretion pathway protein F [K02455]
* xcpT (MHY1_03111): general secretion pathway protein G [K02456]
* MHY1_03112: general secretion pathway protein H [K02457]
* MHY1_03113: general secretion pathway protein I [K02458]
* MHY1_03114: general secretion pathway protein J [K02459]
* MHY1_03115: general secretion pathway protein K [K02460]
* MHY1_03116: general secretion pathway protein L [K02461]
* MHY1_03117: general secretion pathway protein M [K02462]
* secB (MHY1_02315): preprotein translocase subunit SecB [K03071]
* secE (MHY1_00901): preprotein translocase subunit SecE [K03073]
* MHY1_01320: preprotein translocase subunit SecF [K03074]
* secG (MHY1_00740): preprotein translocase subunit SecG [K03075]
* secY (MHY1_00868): preprotein translocase subunit SecY [K03076]
* ffh (MHY1_01988): signal recognition particle subunit SRP54 [K03106; EC 3.6.5.4]
* ftsY (MHY1_02129): fused signal recognition particle receptor [K03110]
* tatA (MHY1_00853): sec-independent protein translocase protein TatA [K03116]
* tatB (MHY1_00852): sec-independent protein translocase protein TatB [K03117]
* tatC (MHY1_00851): sec-independent protein translocase protein TatC [K03118]
* MHY1_01322: preprotein translocase subunit YajC [K03210]
* yidC (MHY1_02053): YidC/Oxa1 family membrane protein insertase [K03217]
* bepC (MHY1_00993): outer membrane protein [K12340]
